Regulon: ORUFI03G34060 targets (part 2 of 7)
Species: Oryza rufipogon
Database: PlantRegMap
Method: promoter scan with the factor's binding motif, no further support

Genes with the motif in their promoter, continued:
ORUFI10G20660, ORUFI08G15640, ORUFI03G22600, ORUFI07G18400, ORUFI06G29450, ORUFI02G15490, ORUFI07G23630, ORUFI03G15810, ORUFI03G23190, ORUFI09G19600, ORUFI01G31490, ORUFI08G10020, ORUFI12G03890, ORUFI06G02070, ORUFI01G47890, ORUFI01G00280, ORUFI10G15140, ORUFI10G06830, ORUFI01G40050, ORUFI03G06630, EPlORUG00000002905, ORUFI01G30910, ORUFI03G31740, ORUFI12G14950, ORUFI02G31970,
ORUFI12G17070, ORUFI06G16960, ORUFI05G07390, ORUFI11G06810, ORUFI10G05110, ORUFI12G10840, ORUFI02G03630, ORUFI11G09720, ORUFI08G18930, ORUFI08G18020, ORUFI09G10980, ORUFI10G08930, ORUFI04G30840, ORUFI02G11940, ORUFI04G20960, ORUFI04G29370, ORUFI11G16970, ORUFI06G26630, ORUFI02G32980, ORUFI08G20540, ORUFI08G17930, ORUFI08G21780, ORUFI08G19970, ORUFI03G23520, ORUFI03G41110,
ORUFI01G22170, ORUFI02G37110, ORUFI11G19470, EPlORUG00000000867, ORUFI02G37540, ORUFI04G17050, ORUFI03G33140, ORUFI03G17620, ORUFI03G29270, ORUFI02G37090, ORUFI10G04720, ORUFI01G40990, ORUFI08G11720, ORUFI04G24410, ORUFI07G00610, ORUFI10G12670, ORUFI04G14610, ORUFI07G14280, ORUFI10G04290, ORUFI09G14290, ORUFI02G33670, ORUFI01G29340, ORUFI03G29900, ORUFI01G03750, ORUFI04G24900,
ORUFI02G39050, ORUFI05G21000, ORUFI06G20370, ORUFI03G15940, ORUFI12G07910, ORUFI11G05560, ORUFI07G21890, ORUFI08G16100, ORUFI06G17950, ORUFI03G24120, ORUFI02G32450, ORUFI01G11490, ORUFI04G30740, ORUFI10G06400, ORUFI02G13960, ORUFI09G10670, ORUFI06G16390, ORUFI03G11690, ORUFI11G06580, ORUFI04G32620, ORUFI07G03780, ORUFI01G39470, ORUFI12G21380, ORUFI09G09120, ORUFI01G02680,
ORUFI12G00350, ORUFI04G17990, ORUFI03G32610, ORUFI01G40260, ORUFI05G06750, ORUFI01G11080, ORUFI05G26960, ORUFI12G21310, ORUFI01G25940, ORUFI02G07160, ORUFI02G12140, ORUFI01G34210, ORUFI03G14440, ORUFI03G10020, ORUFI01G10900, ORUFI06G21380, ORUFI01G36900, ORUFI12G05660, ORUFI02G19660, ORUFI08G06490, ORUFI11G06860, ORUFI09G13900, ORUFI03G37420, ORUFI08G21680, ORUFI01G32600,
ORUFI10G06660, ORUFI02G05980, ORUFI05G08130, ORUFI11G14320, ORUFI04G03460, ORUFI03G19730, ORUFI12G00260, ORUFI11G24210, ORUFI09G20480, ORUFI08G18750, ORUFI11G24200, ORUFI06G06520, ORUFI07G14820, ORUFI05G26470, ORUFI06G24410, ORUFI02G29040, ORUFI09G19450, ORUFI12G05300, ORUFI06G06170, ORUFI02G17310, ORUFI09G12790, ORUFI01G16660, ORUFI10G09390, ORUFI03G39640, ORUFI02G12960,
ORUFI05G29500, ORUFI12G04890, ORUFI01G43990, ORUFI06G14140, ORUFI01G04680, ORUFI12G16680, ORUFI03G22200, ORUFI05G01780, ORUFI03G20290, ORUFI03G00580, ORUFI05G28630, ORUFI10G08350, ORUFI03G03010, ORUFI01G22510, ORUFI07G28080, ORUFI09G11130, ORUFI07G24680, ORUFI11G08510, ORUFI02G00410, ORUFI11G14420, ORUFI05G17330, ORUFI02G19420, ORUFI08G21730, ORUFI05G05840, ORUFI01G18900,
ORUFI09G10420, ORUFI06G04520, ORUFI07G22430, ORUFI01G03850, ORUFI06G01890, ORUFI06G14540, ORUFI08G12050, ORUFI06G12670, ORUFI02G36840, ORUFI05G14310, ORUFI03G25800, ORUFI09G00530, ORUFI02G00520, ORUFI08G24980, ORUFI01G35440, ORUFI03G07090, ORUFI08G22890, ORUFI06G30300, ORUFI01G42170, ORUFI12G04490, ORUFI04G27130, ORUFI02G14480, ORUFI01G16830, ORUFI09G11420, ORUFI12G20730,
ORUFI03G23480, ORUFI03G41920, ORUFI02G05900, ORUFI07G24010, ORUFI01G13370, ORUFI08G15590, EPlORUG00000002606, ORUFI04G08740, ORUFI07G03870, ORUFI08G07360, ORUFI04G32080, ORUFI03G20360, ORUFI09G20640, ORUFI12G13550, ORUFI03G21150, ORUFI02G27260, ORUFI11G21500, ORUFI12G20420, ORUFI04G01510, ORUFI01G44530, ORUFI08G21230, ORUFI02G27550, EPlORUG00000001417, ORUFI06G28960, ORUFI05G18630,
ORUFI06G01540, ORUFI08G10810, ORUFI03G04180, ORUFI02G02270, ORUFI02G21320, ORUFI03G42340, ORUFI02G29920, ORUFI05G22320, ORUFI09G19360, ORUFI06G24270, ORUFI11G08860, ORUFI05G19670, ORUFI01G20090, ORUFI01G06950, ORUFI02G40140, ORUFI11G21680, ORUFI05G00530, ORUFI11G23370, ORUFI08G18620, ORUFI12G00510, ORUFI04G11270, ORUFI02G13710, ORUFI01G42010, EPlORUG00000000685, ORUFI04G19460,
ORUFI06G10850, ORUFI05G17430, ORUFI02G24770, ORUFI06G09300, ORUFI05G04930, ORUFI01G16210, ORUFI09G08900, EPlORUG00000000927, ORUFI05G08280, ORUFI02G14180, ORUFI06G17000, ORUFI10G09330, ORUFI01G32840, ORUFI04G13010, ORUFI04G16470, ORUFI04G06350, ORUFI02G07710, ORUFI08G01400, ORUFI02G31730, ORUFI09G15780, ORUFI06G09630, ORUFI09G21950, ORUFI05G00780, ORUFI02G16750, ORUFI02G04470,
ORUFI10G01820, ORUFI06G05540, ORUFI03G38370, ORUFI02G24490, ORUFI09G18410, ORUFI01G18780, ORUFI05G26520, ORUFI10G17230, ORUFI09G10280, ORUFI09G17640, ORUFI05G28610, ORUFI08G13270, ORUFI01G25380, ORUFI12G03910, ORUFI06G18830, ORUFI01G31910, ORUFI03G23120, ORUFI02G12100, ORUFI05G19140, ORUFI01G22820, ORUFI03G03300, ORUFI11G24070, ORUFI02G20120, ORUFI01G32810, EPlORUG00000002787,
ORUFI06G04540, ORUFI04G18650, EPlORUG00000000879, ORUFI02G39540, ORUFI03G11650, ORUFI01G03200, ORUFI12G11060, ORUFI01G48450, ORUFI02G22370, ORUFI07G22670, ORUFI05G28310, ORUFI03G42560, ORUFI03G25320, ORUFI03G09980, ORUFI05G12330, ORUFI06G17920, ORUFI11G19510, ORUFI07G14690, ORUFI01G34770, ORUFI06G20700, ORUFI01G42530, ORUFI06G29780, ORUFI12G00560, ORUFI04G17600, ORUFI02G13880,
ORUFI02G19870, ORUFI07G06510, ORUFI01G26210, ORUFI01G15020, ORUFI12G18660, ORUFI03G34040, ORUFI01G19590, ORUFI09G00110, ORUFI02G14560, ORUFI05G19690, ORUFI07G22220, ORUFI05G17350, ORUFI09G06040, ORUFI02G10670, ORUFI03G31440, ORUFI11G21140, ORUFI05G27990, ORUFI12G04870, ORUFI03G06090, ORUFI01G35370, ORUFI03G36280, ORUFI06G02010, ORUFI01G45440, ORUFI07G15660, ORUFI03G28630,
ORUFI05G24090, ORUFI01G20700, ORUFI05G26380, ORUFI01G49430, ORUFI01G21310, ORUFI05G11330, ORUFI11G15760, ORUFI10G04470, ORUFI05G04510, ORUFI07G24430, ORUFI06G25120, ORUFI05G21940, ORUFI09G18300, ORUFI01G15760, ORUFI03G10650, ORUFI01G27440, ORUFI02G08250, ORUFI05G27690, ORUFI09G02100, ORUFI06G08530, ORUFI03G38580, ORUFI05G25720, ORUFI04G29190, ORUFI02G06020, ORUFI03G24670,
ORUFI02G26620, ORUFI10G01360, ORUFI05G20670, ORUFI01G34110, ORUFI08G11600, ORUFI01G47500, ORUFI02G02790, ORUFI05G00010, ORUFI11G16530, ORUFI02G34320, ORUFI04G25670, ORUFI08G16200, ORUFI02G21660, ORUFI03G02660, ORUFI09G00670, ORUFI04G19130, ORUFI10G10870, ORUFI02G20750, ORUFI01G14390, ORUFI04G28660, ORUFI02G30020, ORUFI04G23610, ORUFI03G42750, ORUFI03G25850, EPlORUG00000000853,
ORUFI10G11280, ORUFI03G14890, ORUFI02G11280, ORUFI02G26040, ORUFI08G14370, ORUFI03G10630, ORUFI10G10740, ORUFI05G23840, ORUFI05G25280, ORUFI08G16850, ORUFI02G10350, ORUFI09G02500, ORUFI12G18120, ORUFI03G09050, ORUFI01G24340, ORUFI01G26980, ORUFI06G04380, ORUFI06G12980, ORUFI07G02420, ORUFI10G01220, ORUFI08G18730, ORUFI02G37900, ORUFI02G05280, ORUFI03G13430, ORUFI02G19020,
ORUFI06G19230, ORUFI12G03830, ORUFI02G04750, ORUFI04G12170, ORUFI03G23900, ORUFI03G12680, ORUFI04G23700, ORUFI07G02410, ORUFI05G19020, ORUFI03G20000, ORUFI10G15470, ORUFI11G17080, ORUFI02G24930, EPlORUG00000000520, ORUFI09G17380, ORUFI09G04550, ORUFI06G02320, EPlORUG00000003137, ORUFI05G28380, ORUFI12G17760, ORUFI02G26370, ORUFI06G09600, ORUFI03G18160, ORUFI06G07380, ORUFI07G05630,
ORUFI09G12800, ORUFI09G03270, ORUFI02G11160, ORUFI03G17630, ORUFI01G44730, ORUFI06G14950, ORUFI02G02210, ORUFI06G17110, ORUFI05G09130, ORUFI04G13030, ORUFI05G17280, ORUFI09G03420, ORUFI04G21080, ORUFI10G16880, ORUFI02G21590, ORUFI03G17350, ORUFI02G20660, ORUFI01G24080, ORUFI08G25790, ORUFI03G16840, ORUFI03G18640, ORUFI03G41840, ORUFI02G35380, ORUFI06G09470, ORUFI04G04890,
ORUFI01G41780, ORUFI01G43030, ORUFI03G38210, ORUFI07G06860, ORUFI06G10230, ORUFI01G29970, ORUFI11G12030, ORUFI01G45670, ORUFI06G08740, ORUFI10G04990, ORUFI02G38200, ORUFI05G17170, ORUFI11G23740, ORUFI01G15290, ORUFI11G22810, ORUFI02G34100, ORUFI01G43790, ORUFI08G03590, ORUFI11G16110, ORUFI02G01130, ORUFI03G43560, ORUFI01G28770, ORUFI04G17900, ORUFI10G20570, ORUFI04G17340,
ORUFI03G28660, ORUFI07G27400, ORUFI03G16280, ORUFI07G25720, ORUFI08G09220, ORUFI03G38390, ORUFI02G05740, ORUFI11G15860, ORUFI09G09290, ORUFI03G00550, EPlORUG00000002309, ORUFI09G20610, ORUFI01G13830, ORUFI05G29100, ORUFI12G01770, ORUFI11G08440, ORUFI09G21400, ORUFI07G07440, ORUFI06G19240, ORUFI05G17000, ORUFI08G25300, ORUFI05G20440, ORUFI11G05980, ORUFI01G39490, ORUFI03G05820,
ORUFI02G20620, ORUFI03G04070, ORUFI04G17520, ORUFI10G00190, ORUFI10G09120, ORUFI01G39750, ORUFI03G20730, ORUFI09G04490, ORUFI04G15470, ORUFI10G12760, ORUFI04G03170, ORUFI09G03680, ORUFI03G38930, ORUFI03G33260, ORUFI03G16020, ORUFI05G20110, ORUFI07G03830, ORUFI01G00620, ORUFI07G13150, ORUFI03G28970, ORUFI01G34440, ORUFI11G02230, ORUFI01G42940, ORUFI05G13570, ORUFI06G05620,
ORUFI08G02740, ORUFI02G29200, ORUFI12G06670, ORUFI04G28850, ORUFI10G04300, ORUFI05G29890, ORUFI03G07160, ORUFI03G08680, ORUFI08G16990, ORUFI09G13060, ORUFI09G04240, ORUFI02G02550, ORUFI04G14280, ORUFI12G18620, ORUFI04G15350, ORUFI02G14510, ORUFI10G05910, ORUFI11G00160, ORUFI09G17250, ORUFI04G32470, ORUFI10G21020, ORUFI10G14550, ORUFI04G18730, ORUFI08G11840, ORUFI05G00690,
ORUFI08G18770, ORUFI07G19400, ORUFI01G35560, ORUFI01G48080, EPlORUG00000000504, ORUFI06G17080, ORUFI06G18020, ORUFI05G20600, ORUFI07G22090, ORUFI12G13670, ORUFI11G09070, ORUFI08G03090, ORUFI09G14930, ORUFI09G09070, ORUFI10G16390, ORUFI07G15710, ORUFI01G42070, ORUFI03G05090, ORUFI06G28020, ORUFI12G00320, ORUFI06G14460, ORUFI03G10460, ORUFI04G15370, ORUFI03G17070, EPlORUG00000001774,
ORUFI07G16880, ORUFI12G11990, ORUFI01G36800, ORUFI12G09550, ORUFI04G23310, ORUFI05G16180, ORUFI04G27110, ORUFI11G18320, ORUFI03G42930, ORUFI02G03610, ORUFI01G20030, ORUFI09G06940, ORUFI07G20010, ORUFI01G30010, ORUFI01G21990, ORUFI08G07930, ORUFI02G17630, ORUFI08G24990, ORUFI12G06700, ORUFI02G28780, ORUFI03G09920, ORUFI12G03270, ORUFI01G16520, ORUFI06G25680, ORUFI01G23480,
ORUFI09G04540, ORUFI12G03150, ORUFI04G09260, ORUFI09G17120, ORUFI04G22740, ORUFI08G17590, EPlORUG00000000266, ORUFI12G01910, ORUFI01G09660, ORUFI12G09610, ORUFI12G18580, ORUFI08G25260, ORUFI10G03470, ORUFI10G16520, ORUFI05G02700, ORUFI08G07920, ORUFI03G36430, ORUFI05G29970, ORUFI02G22120, ORUFI08G22670, ORUFI06G10300, ORUFI04G29210, ORUFI08G14920, ORUFI05G18620, ORUFI06G24240,
ORUFI11G17570, ORUFI06G21640, ORUFI01G32970, ORUFI01G08570, ORUFI02G25120, ORUFI08G05680, ORUFI02G00580, ORUFI04G26650, ORUFI07G01000, ORUFI08G12780, ORUFI05G17250, ORUFI03G32440, ORUFI02G10180, ORUFI09G16700, ORUFI05G11030, ORUFI03G21330, ORUFI09G17960, ORUFI03G33770, ORUFI12G09660, ORUFI10G09430, ORUFI02G27330, ORUFI03G24280, ORUFI06G15220, ORUFI11G25220, ORUFI02G02490,
ORUFI02G10160, ORUFI06G04490, ORUFI03G42420, ORUFI02G23820, ORUFI12G14680, ORUFI09G12600, ORUFI09G16200, ORUFI04G20290, ORUFI05G01550, ORUFI01G32400, ORUFI12G20000, ORUFI02G02820, ORUFI08G17710, ORUFI07G00670, ORUFI06G07710, ORUFI08G15850, ORUFI01G19640, ORUFI03G00130, ORUFI10G13620, ORUFI02G24880, ORUFI10G13820, ORUFI07G05840, ORUFI06G25790, ORUFI12G09500, ORUFI01G30450,
ORUFI09G15870, ORUFI12G07760, ORUFI02G26840, ORUFI03G19920, ORUFI02G17490, ORUFI12G10770, ORUFI01G15830, ORUFI06G21980, ORUFI09G04380, ORUFI04G03660, ORUFI05G09830, ORUFI06G13450, ORUFI06G27270, ORUFI01G10840, ORUFI07G22200, ORUFI04G20020, ORUFI07G11590, ORUFI02G08760, ORUFI01G34180, ORUFI09G13340, ORUFI01G11200, ORUFI08G13660, ORUFI02G31690, ORUFI08G03610, ORUFI11G15300,
ORUFI03G34570, ORUFI05G14060, ORUFI01G00140, ORUFI11G00320, ORUFI04G21150, ORUFI04G02670, ORUFI06G18760, ORUFI02G13490, ORUFI01G04330, ORUFI07G14710, ORUFI02G22210, ORUFI05G15040, ORUFI11G02980, ORUFI08G09830, ORUFI07G00150, ORUFI09G02620, ORUFI02G20110, ORUFI12G12540, ORUFI06G12630, ORUFI07G22190, ORUFI02G35500, ORUFI11G14220, ORUFI11G05020, ORUFI07G27780, ORUFI03G38260,
ORUFI05G10410, ORUFI12G15540, ORUFI02G18720, ORUFI08G18890, ORUFI02G29800, ORUFI11G25600, ORUFI01G48170, ORUFI12G06820, ORUFI10G14640, ORUFI07G23150, ORUFI04G03940, ORUFI04G29990, ORUFI09G06440, ORUFI03G19430, ORUFI02G27160, ORUFI05G04440, ORUFI07G11890, ORUFI03G30050, ORUFI05G26420, ORUFI01G10380, ORUFI05G13580, ORUFI09G13420, ORUFI03G11790, ORUFI08G18810, ORUFI04G09410,
ORUFI03G24870, ORUFI08G12310, ORUFI04G08830, ORUFI07G05990, ORUFI02G30820, ORUFI07G16720, ORUFI05G12010, ORUFI09G12100, ORUFI01G04700, ORUFI12G20330, ORUFI03G12940, ORUFI11G20300, ORUFI11G23090, ORUFI04G13420, ORUFI01G40760, ORUFI01G05880, ORUFI09G00560, ORUFI04G01490, ORUFI02G35090, ORUFI02G38680, ORUFI03G13260, ORUFI08G14450, ORUFI08G10820, ORUFI05G23050, ORUFI02G20850,
ORUFI05G19940, ORUFI06G08460, ORUFI03G01330, ORUFI01G21070, ORUFI10G14040, ORUFI01G34310, ORUFI09G03470, ORUFI05G11710, ORUFI07G13510, ORUFI11G09530, ORUFI10G08280, ORUFI06G29380, ORUFI12G00640, ORUFI05G29930, ORUFI01G48980, ORUFI07G12940, ORUFI11G22880, ORUFI03G31540, ORUFI06G19680, ORUFI02G01320, ORUFI04G30520, ORUFI11G05520, ORUFI10G13650, ORUFI08G13940, ORUFI03G25350,
ORUFI07G25540, ORUFI10G19630, ORUFI07G19010, ORUFI04G26660, ORUFI03G25860, EPlORUG00000000064, ORUFI07G09320, ORUFI01G11320, ORUFI08G12980, ORUFI01G26500, ORUFI10G05000, ORUFI08G26010, ORUFI02G30560, ORUFI04G12860, ORUFI01G26150, ORUFI09G03750, EPlORUG00000002447, ORUFI01G10000, ORUFI01G41340, ORUFI06G24600, ORUFI03G07470, ORUFI07G26080, ORUFI11G25110, ORUFI02G07430, ORUFI11G09340,
ORUFI06G19850, ORUFI01G10620, ORUFI04G11170, ORUFI06G07490, ORUFI01G08660, ORUFI02G05590, ORUFI04G15660, ORUFI03G14240, ORUFI06G09820, ORUFI07G08340, ORUFI11G01090, ORUFI04G31050, ORUFI04G31490, ORUFI06G26710, ORUFI02G03320, ORUFI10G08150, ORUFI09G06560, ORUFI03G36980, ORUFI05G24840, ORUFI06G10590, ORUFI03G12880, ORUFI02G27650, ORUFI11G20080, ORUFI08G26470, ORUFI04G14900,
ORUFI10G00940, ORUFI07G16260, ORUFI08G01030, ORUFI05G05090, ORUFI05G26820, ORUFI04G25190, ORUFI09G11850, ORUFI04G22700, ORUFI01G38120, ORUFI12G18750, ORUFI01G46320, EPlORUG00000001318, ORUFI02G07290, ORUFI08G05270, ORUFI08G03290, ORUFI05G29900, ORUFI10G02100, ORUFI06G28650, ORUFI02G16230, ORUFI10G10230, ORUFI06G12160, ORUFI10G11060, ORUFI05G20630, ORUFI04G30670, ORUFI01G24040,
ORUFI01G16190, ORUFI02G08790, ORUFI05G20650, ORUFI11G00440, ORUFI10G17860, ORUFI07G25480, ORUFI11G11390, ORUFI01G05920, ORUFI10G14900, ORUFI01G22860, ORUFI01G11410, ORUFI07G25060, ORUFI01G37420, ORUFI01G00750, ORUFI03G26340, ORUFI12G10350, ORUFI05G04770, ORUFI01G30500, ORUFI04G19710, ORUFI03G28680, ORUFI04G13760, ORUFI06G29350, ORUFI06G29730, ORUFI08G00410, ORUFI02G12200,
ORUFI06G22210, ORUFI01G34430, ORUFI05G17440, ORUFI04G26560, ORUFI07G15530, ORUFI01G31760, ORUFI08G01280, ORUFI08G23300, ORUFI02G00940, ORUFI11G08610, ORUFI04G28220, ORUFI08G08990, ORUFI02G37150, ORUFI02G27390, ORUFI03G43460, ORUFI07G09410, ORUFI05G17190, ORUFI05G15540, ORUFI05G28960, ORUFI01G09840, ORUFI07G15880, EPlORUG00000001270, ORUFI07G21630, ORUFI01G03370, ORUFI12G14880,
ORUFI06G26810, ORUFI05G02200, ORUFI03G25680, ORUFI11G18010, ORUFI09G18610, ORUFI12G18130, ORUFI02G29450, ORUFI02G34900, ORUFI04G27290, ORUFI09G18290, ORUFI03G43270, ORUFI04G04370, ORUFI02G35260, ORUFI03G39450, ORUFI03G11550, ORUFI02G30920, ORUFI12G21170, ORUFI01G06630, ORUFI08G22750, ORUFI06G05330, ORUFI04G19880, ORUFI09G05800, ORUFI01G29630, ORUFI10G13480, ORUFI12G09200,
ORUFI11G14470, ORUFI08G17420, ORUFI02G09630, EPlORUG00000000409, ORUFI09G01710, ORUFI04G01620, ORUFI07G07870, ORUFI06G15300, ORUFI10G08760, ORUFI09G21550, ORUFI08G07790, ORUFI09G20150, ORUFI07G13440, ORUFI09G00090, ORUFI02G30170, ORUFI03G25200, ORUFI02G24590, ORUFI05G15700, ORUFI05G11650, ORUFI04G01580, ORUFI04G31220, ORUFI01G32050, ORUFI12G08980, ORUFI01G49440, ORUFI01G47690,
ORUFI06G25070, ORUFI05G27340, ORUFI12G03260, ORUFI08G14760, ORUFI02G12380, ORUFI02G28560, ORUFI08G21190, ORUFI03G25480, ORUFI03G17860, ORUFI10G00330, ORUFI05G27980, ORUFI11G20200, ORUFI08G02510, ORUFI06G20360, ORUFI12G03040, ORUFI04G11340, ORUFI03G41780, ORUFI02G34370, ORUFI06G20890, ORUFI12G03440, ORUFI04G18430, ORUFI06G03290, ORUFI06G18790, ORUFI08G15350, ORUFI01G02900,
ORUFI10G08430, ORUFI04G08160, ORUFI05G25340, ORUFI03G26570, ORUFI10G20520, ORUFI04G01900, ORUFI01G17220, ORUFI11G10740, ORUFI06G02200, ORUFI02G25240, ORUFI07G21560, ORUFI06G16410, ORUFI06G14280, ORUFI01G37710, ORUFI04G21650, ORUFI07G05890, ORUFI04G25460, ORUFI06G26330, ORUFI12G21610, ORUFI12G12360, ORUFI05G28030, ORUFI04G22660, ORUFI06G29770, ORUFI03G12250, ORUFI11G06210,
ORUFI08G20770, ORUFI02G33510, ORUFI07G23410, ORUFI10G14350, ORUFI04G24300, ORUFI03G13730, ORUFI06G19310, ORUFI01G33950, ORUFI12G16090, ORUFI03G34490, ORUFI08G02720, ORUFI10G02570, ORUFI03G32910, ORUFI07G11320, ORUFI01G09360, ORUFI04G12560, ORUFI11G04200, ORUFI03G08950, ORUFI03G33020, ORUFI04G24140, ORUFI11G17540, ORUFI06G13880, ORUFI05G03960, ORUFI05G22520, ORUFI08G10730,
ORUFI05G02500, ORUFI04G18380, ORUFI01G40570, ORUFI05G07550, ORUFI01G05460, ORUFI12G22200, ORUFI08G02110, ORUFI02G34360, ORUFI05G27630, ORUFI05G06580, ORUFI02G10510, ORUFI02G21940, ORUFI06G22950, ORUFI02G19520, ORUFI10G09200, ORUFI01G32910, ORUFI03G33320, ORUFI06G02740, ORUFI01G28080, ORUFI06G01970, ORUFI07G24810, ORUFI04G05400, ORUFI01G14370, ORUFI07G16530, ORUFI05G27890,
ORUFI11G16490, ORUFI07G02350, ORUFI09G17510, ORUFI10G02160, ORUFI03G27050, ORUFI05G19600, ORUFI01G18380, ORUFI06G22460, ORUFI07G07640, ORUFI05G15170, ORUFI07G05880, ORUFI07G10310, EPlORUG00000001415, ORUFI06G00990, ORUFI06G11150, ORUFI07G05520, ORUFI01G34300, ORUFI11G10800, ORUFI12G18680, ORUFI09G17060, ORUFI03G29490, ORUFI06G18150, ORUFI02G07210, ORUFI01G11530, ORUFI01G08700,
ORUFI11G20800, ORUFI12G12810, ORUFI06G16750, ORUFI06G15200, ORUFI03G08290, ORUFI07G00240, ORUFI10G15190, ORUFI01G46130, ORUFI08G11710, ORUFI07G20510, ORUFI08G10860, ORUFI03G15350, ORUFI06G12690, ORUFI08G09120, ORUFI01G12740, ORUFI03G22310, ORUFI02G31120, ORUFI12G14250, ORUFI10G12220, ORUFI07G14090, ORUFI06G02660, ORUFI10G08980, ORUFI01G25170, ORUFI07G27020, ORUFI10G10140,
ORUFI11G16820, ORUFI03G26380, ORUFI03G15120, ORUFI01G41950, ORUFI03G30740, ORUFI09G12700, ORUFI07G21830, ORUFI03G13090, ORUFI02G32140, ORUFI10G13660, ORUFI08G17160, ORUFI01G10880, ORUFI03G07970, ORUFI02G30990, ORUFI06G15950, ORUFI05G03530, ORUFI07G10980, ORUFI01G29150, ORUFI09G02670, ORUFI01G20860, ORUFI05G07730, ORUFI01G15160, ORUFI08G23540, ORUFI05G25970, EPlORUG00000000397,
ORUFI12G09830, ORUFI08G23340, ORUFI03G34970, ORUFI03G14370, ORUFI03G30780, ORUFI03G37650, ORUFI01G13430, ORUFI07G26750, ORUFI03G14490, ORUFI01G48760, ORUFI07G06590, ORUFI07G26680, ORUFI02G07930, ORUFI05G10650, ORUFI03G07120, ORUFI09G04470, ORUFI01G38130, ORUFI01G01510, EPlORUG00000002346, ORUFI09G15350, ORUFI10G02010, ORUFI07G04830, ORUFI02G11250, ORUFI10G01510, ORUFI12G07850,
ORUFI03G10490, ORUFI08G08390, ORUFI02G05380, ORUFI04G31070, ORUFI09G16630, ORUFI07G19640, ORUFI02G03940, ORUFI01G20380, ORUFI11G02220, ORUFI08G26400, ORUFI03G13930, ORUFI06G06610, ORUFI04G15970, ORUFI08G18170, EPlORUG00000001296, ORUFI02G02700, ORUFI02G36350, ORUFI02G18130, ORUFI11G18830, ORUFI09G17070, ORUFI03G31710, ORUFI01G47370, ORUFI11G02920, ORUFI02G34350, ORUFI03G22420,
ORUFI05G29370, ORUFI05G18050, ORUFI07G21900, ORUFI08G24520, ORUFI05G24200, ORUFI08G14800, ORUFI01G23070, ORUFI01G45100, ORUFI03G30890, ORUFI06G29330, ORUFI09G12280, ORUFI05G01520, ORUFI11G10660, ORUFI08G03920, ORUFI04G18900, ORUFI03G30260, ORUFI07G15830, ORUFI04G04680, ORUFI03G11270, ORUFI12G16500, ORUFI07G13730, ORUFI07G16870, ORUFI09G17480, ORUFI02G16330, ORUFI06G28940,
ORUFI11G21120, ORUFI01G30180, ORUFI06G25260, ORUFI02G00720, ORUFI10G10600, ORUFI03G43620, ORUFI08G07070, ORUFI06G16480, ORUFI05G10190, ORUFI10G10300, ORUFI02G38620, ORUFI05G16720, ORUFI01G21690, ORUFI11G04710, ORUFI09G17910, ORUFI02G16650, ORUFI01G12170, ORUFI07G15740, ORUFI02G18820, ORUFI06G17930, ORUFI02G05040, ORUFI11G22730, ORUFI03G28190, EPlORUG00000000641, ORUFI11G05670,
ORUFI04G20370, ORUFI02G26850, ORUFI02G09260, ORUFI02G04030, ORUFI11G25340, ORUFI07G11920, ORUFI01G31340, ORUFI06G15480, ORUFI03G41150, ORUFI07G19980, ORUFI04G24760, ORUFI03G38320, ORUFI04G28560, ORUFI07G11550, ORUFI05G21130, ORUFI12G17540, ORUFI12G02370, ORUFI07G05820, ORUFI12G18440, ORUFI12G07210, ORUFI03G37710, ORUFI03G31810, ORUFI11G04640, ORUFI03G18540, ORUFI12G13410,
ORUFI12G09060, ORUFI11G23590, ORUFI03G31180, EPlORUG00000002314, ORUFI06G10380, ORUFI10G10330, ORUFI01G10490, ORUFI02G04630, ORUFI03G24020, EPlORUG00000001809, ORUFI12G18430, ORUFI03G17780, EPlORUG00000000189, ORUFI12G12730, ORUFI01G37980, ORUFI01G19360, ORUFI05G18970, ORUFI12G12910, ORUFI05G16550, ORUFI02G23400, ORUFI11G04420, ORUFI04G08990, ORUFI01G44360, ORUFI01G26640, ORUFI10G20580,
ORUFI10G17900, ORUFI01G30920, ORUFI07G04980, ORUFI01G22470, ORUFI01G37070, ORUFI01G22540, ORUFI12G05110, ORUFI10G17340, ORUFI06G11270, ORUFI11G03700, ORUFI08G21960, ORUFI06G11060, ORUFI03G26710, ORUFI08G02810, ORUFI06G27100, ORUFI02G27520, ORUFI01G11620, ORUFI03G11750, ORUFI08G12510, ORUFI02G31580, ORUFI08G07680, ORUFI05G19680, ORUFI04G03870, ORUFI05G18310, ORUFI08G20320,
ORUFI03G08660, ORUFI06G12540, ORUFI03G16810, ORUFI09G08660, ORUFI07G26940, EPlORUG00000001380, ORUFI03G15640, ORUFI02G24440, ORUFI12G01260, ORUFI02G26490, ORUFI01G10970, ORUFI10G05030, ORUFI02G27090, ORUFI03G07480, ORUFI08G04380, ORUFI06G01550, ORUFI01G13850, ORUFI11G17930, ORUFI06G23420, ORUFI12G14910, ORUFI06G24260, ORUFI03G40790, ORUFI07G05320, ORUFI09G11760, ORUFI01G18690,
ORUFI05G20910, ORUFI05G16400, ORUFI05G15140, ORUFI04G19610, ORUFI12G21990, ORUFI12G20710, ORUFI07G25750, ORUFI02G16390, ORUFI12G20990, ORUFI03G30500, ORUFI11G02330, ORUFI11G20100, ORUFI11G01120, ORUFI03G34450, ORUFI01G08550, ORUFI08G19250, ORUFI04G24660, ORUFI04G01600, ORUFI08G06030, ORUFI02G12620, ORUFI06G21770, ORUFI03G32530, ORUFI05G12240, ORUFI08G15740, ORUFI11G19860,
ORUFI05G27040, ORUFI03G15850, ORUFI04G17890, ORUFI12G09790, ORUFI08G22090, ORUFI01G03220, ORUFI02G09670, ORUFI07G25850, ORUFI11G00050, ORUFI06G26700, ORUFI12G12340, ORUFI07G27500, ORUFI11G04650, ORUFI01G45020, ORUFI08G20130, ORUFI09G18960, ORUFI06G20970, ORUFI02G07070, ORUFI01G35940, ORUFI12G21320, ORUFI04G15710, ORUFI12G00580, ORUFI07G15590, EPlORUG00000000190, ORUFI04G13170,
ORUFI01G25370, ORUFI02G07240, ORUFI08G10210, ORUFI01G44250, ORUFI10G06190, ORUFI02G16800, ORUFI01G27770, ORUFI01G23750, ORUFI02G38220, ORUFI04G31560, ORUFI08G01700, ORUFI11G06030, ORUFI07G01930, ORUFI12G19790, EPlORUG00000000003, ORUFI05G03230, ORUFI04G30990, ORUFI08G16720, ORUFI07G19170, ORUFI04G31190, ORUFI09G04140, ORUFI01G18140, ORUFI09G10410, ORUFI09G07690, ORUFI02G27920,
ORUFI02G18900, ORUFI11G08990, ORUFI01G45190, ORUFI02G06840, ORUFI02G36980, ORUFI01G08260, ORUFI02G12430, ORUFI04G11980, ORUFI05G02660, ORUFI04G21550, ORUFI10G17350, ORUFI09G06860, ORUFI06G07640, ORUFI04G07550, ORUFI03G20380, ORUFI09G14620, ORUFI02G11080, ORUFI08G23610, ORUFI02G37610, ORUFI08G04670, ORUFI01G45710, ORUFI10G12750, ORUFI02G28340, ORUFI09G07520, ORUFI03G34330,
ORUFI02G29020, ORUFI03G34820, ORUFI05G13260, ORUFI06G05760, ORUFI03G24160, EPlORUG00000002460, ORUFI02G11150, ORUFI03G28090, ORUFI08G03710, ORUFI01G38820, ORUFI01G17030, ORUFI02G09590, ORUFI01G33660, ORUFI02G21620, ORUFI09G02140, ORUFI01G12220, ORUFI01G25440, ORUFI11G03140, ORUFI12G18390, ORUFI08G18040, ORUFI12G08930, ORUFI07G13620, ORUFI01G14760, ORUFI01G44870, ORUFI06G16080,
ORUFI01G18170, ORUFI06G16180, ORUFI06G28010, ORUFI03G15240, ORUFI11G06110, ORUFI06G08350, ORUFI01G48120, ORUFI01G13940, ORUFI05G26100, ORUFI07G10900, ORUFI06G09840, ORUFI03G00860, ORUFI12G08900, ORUFI04G24510, ORUFI04G03320, ORUFI07G21910, ORUFI08G20150, ORUFI04G04910, ORUFI03G08620, ORUFI10G05840, ORUFI12G06960, ORUFI04G29340, ORUFI10G00440, ORUFI02G15730, ORUFI07G24050,
ORUFI06G11260, ORUFI12G17060, ORUFI03G11900, ORUFI09G00020, ORUFI12G20880, ORUFI05G07040, ORUFI10G09490, ORUFI02G34930, ORUFI12G11360, ORUFI07G15460, ORUFI12G13870, ORUFI02G27840, ORUFI10G03710, ORUFI12G00280, ORUFI02G15500, ORUFI02G14320, ORUFI11G15970, ORUFI08G18580, ORUFI09G11030, ORUFI01G40030, ORUFI08G12250, ORUFI04G22120, ORUFI07G17530, ORUFI05G05790, ORUFI06G00950,
ORUFI03G15030, ORUFI03G04860, ORUFI03G14870, ORUFI04G01680, ORUFI02G15590, ORUFI07G15440, ORUFI06G07460, ORUFI04G23220, ORUFI03G29260, ORUFI01G28640, ORUFI04G19790, ORUFI03G02020, ORUFI09G18640, ORUFI01G41570, ORUFI05G19900, ORUFI07G20410, ORUFI07G15250, ORUFI05G09950, ORUFI08G19160, ORUFI05G16780, ORUFI07G11160, ORUFI05G26110, ORUFI03G36680, ORUFI09G13720, ORUFI04G29430,
ORUFI11G02990, ORUFI02G14370, ORUFI03G22260, ORUFI04G06770, ORUFI10G19680, ORUFI09G14370, ORUFI03G02580, ORUFI07G05810, EPlORUG00000001254, ORUFI02G28980, ORUFI06G16260, ORUFI07G27420, ORUFI10G08080, ORUFI05G26290, ORUFI05G18140, ORUFI01G09140, ORUFI06G05160, ORUFI04G05130, ORUFI07G13930, ORUFI04G24050, ORUFI01G20120, ORUFI02G21810, ORUFI02G23720, ORUFI07G09980, ORUFI09G13180,
ORUFI01G26260, ORUFI05G21670, ORUFI06G14220, ORUFI02G30700, ORUFI06G25050, ORUFI01G17570, ORUFI11G22600, ORUFI04G26250, ORUFI04G09590, ORUFI07G08240, ORUFI02G39810, ORUFI06G22280, ORUFI03G18290, ORUFI03G10500, ORUFI04G18950, ORUFI01G49080, ORUFI01G26550, ORUFI02G18110, ORUFI03G21790, ORUFI11G06300, EPlORUG00000000109, ORUFI12G17810, ORUFI02G26480, ORUFI05G24680, ORUFI09G16270,
ORUFI02G23590, ORUFI05G25580, ORUFI06G10110, ORUFI08G15560, ORUFI06G28160, ORUFI01G29620, ORUFI06G16220, ORUFI01G20490, ORUFI01G29010, ORUFI10G05730, ORUFI01G35800, ORUFI08G06020, ORUFI06G18860, ORUFI10G10130, ORUFI06G06670, ORUFI02G25720, ORUFI08G11350, ORUFI05G20550, ORUFI01G06590, ORUFI08G04480, ORUFI08G18760, ORUFI03G13070, ORUFI02G07760, EPlORUG00000000860, ORUFI12G09710,
ORUFI04G05970, ORUFI11G17950, ORUFI07G13130, ORUFI03G38780, ORUFI09G17220, ORUFI03G19460, ORUFI02G14240, ORUFI03G43400, ORUFI11G14600, ORUFI07G26430, ORUFI02G05870, ORUFI01G03070, ORUFI04G12670, ORUFI11G17550, ORUFI03G36760, ORUFI01G03460, ORUFI02G18250, ORUFI02G23570, ORUFI09G12680, ORUFI10G09940, ORUFI05G19880, ORUFI05G21700, EPlORUG00000001294, ORUFI09G01880, ORUFI12G05990,
ORUFI10G10660, ORUFI01G27220, ORUFI08G24590, ORUFI01G39600, ORUFI08G26440, ORUFI08G23070, ORUFI05G20200, ORUFI12G19130, ORUFI04G15590, ORUFI06G20000, ORUFI12G16140, ORUFI10G03510, ORUFI03G28020, ORUFI04G26260, ORUFI07G17390, ORUFI03G05270, ORUFI03G29720, ORUFI02G31510, ORUFI07G27760, ORUFI05G24370, ORUFI09G02010, ORUFI01G01330, ORUFI01G10070, ORUFI04G15280, ORUFI11G12570,
ORUFI01G37800, ORUFI05G06610, ORUFI11G01230, ORUFI05G04680, ORUFI11G03640, ORUFI06G16760, ORUFI07G14360, ORUFI03G14420, ORUFI03G30560, ORUFI12G11430, ORUFI06G16540, ORUFI08G19050, ORUFI01G25060, ORUFI02G25830, ORUFI03G35640, ORUFI06G14810, ORUFI02G27210, EPlORUG00000002345, ORUFI09G06060, ORUFI03G33860, ORUFI05G16590, ORUFI01G04470, ORUFI02G16300, ORUFI03G37510, ORUFI02G06640,
ORUFI05G25440, ORUFI04G29390, ORUFI01G02830, ORUFI08G16640, ORUFI12G02740, ORUFI07G23690, ORUFI10G09650, ORUFI05G23860, ORUFI12G06180, ORUFI07G21260, ORUFI01G16180, ORUFI04G07460, ORUFI03G39900, ORUFI12G07580, ORUFI03G22930, ORUFI03G14790, ORUFI08G16380, ORUFI03G35530, ORUFI04G02610, ORUFI03G40020, ORUFI11G17700, ORUFI02G15480, ORUFI12G21440, ORUFI10G09670, ORUFI09G04940,
ORUFI11G23790, ORUFI05G03950, ORUFI07G03030, ORUFI05G26500, ORUFI11G17430, ORUFI01G03910, ORUFI10G18030, ORUFI12G03190, ORUFI06G10840, ORUFI07G14790, ORUFI02G15950, ORUFI01G31790, ORUFI09G21930, ORUFI03G35800, ORUFI03G29600, ORUFI03G06190, ORUFI05G10950, ORUFI02G40080, ORUFI04G19900, ORUFI03G37220, ORUFI05G17910, ORUFI02G24910, ORUFI06G30150, ORUFI09G12030, ORUFI12G01250
